# Base excision repair - Enterobacter mori
KEGG pathway emor03410
Organism: Enterobacter mori (Prokaryotes > Bacteria > Enterobacteria > Enterobacter)
Derived from the reference map by orthology, which does not show that the pathway is active here.
Class: Genetic Information Processing > Replication and repair

[Genes]
xthA (L6Y89_08690): exodeoxyribonuclease III [K01142; EC 3.1.11.2]
nfo (L6Y89_14780): deoxyribonuclease IV [K01151; EC 3.1.21.2]
tag (L6Y89_00975): DNA-3-methyladenine glycosylase I [K01246; EC 3.2.2.20]
alkA (L6Y89_14345): DNA-3-methyladenine glycosylase 2 [K01247; EC 3.2.2.21]
ligB (L6Y89_00420): NAD-dependent DNA ligase LigB [K01972; EC 6.5.1.2]
ligA (L6Y89_15600): NAD-dependent DNA ligase LigA [K01972; EC 6.5.1.2]
polA (L6Y89_22085): DNA polymerase I [K02335; EC 2.7.7.7]
mutY (L6Y89_18180): A/G-specific adenine glycosylase [K03575; EC 3.2.2.31]
ung (L6Y89_16325): uracil-DNA glycosylase [K03648; EC 3.2.2.27]
mug (L6Y89_18760): G/U mismatch-specific DNA glycosylase [K03649; EC 3.2.2.28]
nei (L6Y89_06220): endonuclease VIII [K05522; EC 3.2.2.-, 4.2.99.18]
recJ (L6Y89_17810): single-stranded-DNA-specific exonuclease RecJ [K07462; EC 3.1.-.-]
mutM (L6Y89_00475): bifunctional DNA-formamidopyrimidine glycosylase/DNA-(apurinic or apyrimidinic site) lyase [K10563; EC 3.2.2.23, 4.2.99.18]
nth (L6Y89_09375): endonuclease III [K10773; EC 3.2.2.-, 4.2.99.18]
